Oxidoreductases: acting on a sulfur group of donors (EC 1.8) in the metabolic network rhea_HALVD of Haloferax volcanii (strain ATCC 29605 / DSM 3757 / JCM 8879 / NBRC 14742 / NCIMB 2012 / VKM B-1768 / DS2) (Halobacterium volcanii)

- dihydrolipoyl dehydrogenase: N(6)-[(R)-lipoyl]-L-lysyl-[protein] + NADH <=> N(6)-[(R)-dihydrolipoyl]-L-lysyl-[protein] + NAD(+) [generic compartment 1]. Genes: lpdA. EC 1.8.1.4
